Pathway: Viral life cycle - HIV-1 - Hyalella azteca
KEGG pathway hazt03250
Organism: Hyalella azteca (Eukaryotes > Animals > other Arthropods > Crustaceans)
Projected from a reference pathway through KEGG orthologs, so not all of it need apply to this organism.
Class: Genetic Information Processing > Information processing in viruses

Interactions and regulation (reference wiring, genes placed by orthology)
- Key: -> activation, -| inhibition, => induced expression, =| repressed expression, --- binding, -+- dissociation, ..> indirect effect, -/- lost interaction, ... state change.
- Hrs --- 108678354 [TSG101]
- 108667243 [PPIA] --- Tnpo-SR
- Tnpo-SR --- Cpsf6
- Cpsf6 --- Tnpo-SR
- Tnpo-SR --- 108667243 [PPIA]
- Ran --- emb
- 108665719 [CDK9]/108676329 [CDK9] phosphorylates Nelf-A group (Nelf-A, NELF-B, TH1, Nelf-E) and spt4/Spt5

Genes
- BicD (108676666): protein bicaudal [K18739]
- 108670591: putative peptidyl-prolyl cis-trans isomerase dodo [K09578; EC 5.2.1.8]
- Snr1 (108672804): LOW QUALITY PROTEIN: SWI/SNF-related matrix-associated actin-dependent regulator of chromatin subfamily [K11648]
- 108667243: peptidyl-prolyl cis-trans isomerase [K03767; EC 5.2.1.8]
- Cpsf6 (108666777): cleavage and polyadenylation specificity factor subunit 6 [K14398]
- Tnpo-SR (108665215): transportin-3 [K15436]
- Nup358 (108679983): E3 SUMO-protein ligase RanBP2 isoform X1 [K12172; EC 2.3.2.-]
- 108671127: histone acetyltransferase p300 [K04498; EC 2.3.1.48]
- Gcn5 (108675512): histone acetyltransferase KAT2A [K06062; EC 2.3.1.48]
- 108665719: cyclin-dependent kinase 9 [K02211; EC 2.7.11.22, 2.7.11.23]
- 108676329: cyclin-dependent kinase 9 [K02211; EC 2.7.11.22, 2.7.11.23]
- 108679373: probable cyclin-dependent serine/threonine-protein kinase DDB_G0292550 [K15183]
- Nelf-A (108673783): negative elongation factor [K15179]
- NELF-B (108674484): negative elongation factor [K15180]
- TH1 (108681499): negative elongation factor [K15181]
- Nelf-E (108665438): negative elongation factor E [K15182]
- spt4 (108678269): transcription elongation factor SPT4 [K15171]
- Spt5 (108680748): transcription elongation factor SPT5 [K15172]
- emb (108669855): exportin-1 [K14290]
- Ran (108682776): GTP-binding nuclear protein Ran [K07936]
- 108671426: furin-like protease 1, isoforms 1/1-X/2 [K01349; EC 3.4.21.75]
- 108676954: furin-like protease 2 [K01349; EC 3.4.21.75]
- Hrs (108676700): hepatocyte growth factor-regulated tyrosine kinase substrate [K12182]
- 108678354: tumor susceptibility gene 101 protein isoform X1 [K12183]
- 108675687: charged multivesicular body protein 6-A-like [K12195]
- shrb (108677291): charged multivesicular body protein 4b [K12194]
- 108672045: programmed cell death 6-interacting protein-like [K12200]
- ALiX (108673824): programmed cell death 6-interacting protein-like [K12200]
- Vps4 (108665366): vacuolar protein sorting-associated protein 4 [K12196]
- 108683308: uncharacterized protein LOC108683308 isoform X1 [K12196]
